A KEGG organism pathway
Organism: Bacteroides ovatus (Prokaryotes > Bacteria > Bacteroidota > Bacteroides)
Genes are placed on KEGG's reference pathway by orthology. The organism may not use every step.

Reactions:
* L-Glutamate => L-Glutamyl 5-phosphate. ATP + L-Glutamate <=> ADP + L-Glutamyl 5-phosphate (R00239, EC 2.7.2.11). Catalysed by glutamate 5-kinase: proB (Bovatus_03825).
* L-Glutamyl 5-phosphate => L-Glutamate 5-semialdehyde. L-Glutamate 5-semialdehyde + Orthophosphate + NADP+ <=> L-Glutamyl 5-phosphate + NADPH + H+ (R03313, EC 1.2.1.41). Catalysed by glutamate-5-semialdehyde dehydrogenase: proA (Bovatus_03822).

Name of this pathway: Carbapenem biosynthesis - Bacteroides ovatus
KEGG pathway boa00332
Class: Metabolism > Biosynthesis of other secondary metabolites
